Lipoprotein biosynthesis (N-acyl transfer) in Aurantiacibacter gangjinensis

Class: Protein modification. Proteins placed by automatic annotation (unreviewed entries).

Member: apolipoprotein N-acyltransferase (EC 2.3.1.269). Genes: lnt (AAW01_09420, A0A0G9MM83)
  N-terminal S-1,2-diacyl-sn-glyceryl-L-cysteinyl-[lipoprotein] + a glycerophospholipid = N-acyl-S-1,2-diacyl-sn-glyceryl-L-cysteinyl-[lipoprotein] + a 2-acyl-sn-glycero-3-phospholipid + H(+) [RHEA:48228]
